AGORA2 Actinomyces bowdenii OH5050: CoA synthesis
Organism: Actinomyces bowdenii OH5050
10 reactions and 10 genes.

1. acyl-carrier protein synthase, EC 2.7.8.7
   apoprotein + CoA -> acyl carrier protein + H+ + adenosine 3,5-bismonophosphate(4-)  (cytosol)
   Genes: Actinomyces_bowdenii_OH5050__.RAST.CDS.1145 or Actinomyces_bowdenii_OH5050__.RAST.CDS.181
   MetaNetX MNXR81542

2. 3-methyl-2-oxobutanoate hydroxymethyltransferase, EC 2.1.2.11
   3-methyl-2-oxobutanoate + H2O + 5,10-Methylenetetrahydrofolate -> 2-Dehydropantoate + 5,6,7,8-Tetrahydrofolate  (cytosol)
   Genes: Actinomyces_bowdenii_OH5050__.RAST.CDS.1613
   MetaNetX MNXR3626

3. 2 dehydropantoate 2 reductase, EC 1.1.1.169
   2-Dehydropantoate + H+ + NADPH <-> NADP+ + (R)-Pantoate  (cytosol)
   Genes: Actinomyces_bowdenii_OH5050__.RAST.CDS.2259
   MetaNetX MNXR1788

4. pantothenate synthase, EC 6.3.2.1
   beta-alanine + ATP + (R)-Pantoate -> AMP + H+ + (R)-Pantothenate + Diphosphate  (cytosol)
   Genes: Actinomyces_bowdenii_OH5050__.RAST.CDS.348
   MetaNetX MNXR4088

5. Pantothenate Kinase, EC 2.7.1.33
   ATP + (R)-Pantothenate -> D-4-Phosphopantothenate + ADP + H+  (cytosol)
   Genes: Actinomyces_bowdenii_OH5050__.RAST.CDS.183 or Actinomyces_bowdenii_OH5050__.RAST.CDS.1392
   Rhea 16376; KEGG R03018; MetaNetX MNXR103050

6. Phosphopantothenate-Cysteine Ligase, EC 6.3.2.-, 6.3.2.5
   D-4-Phosphopantothenate + ATP + L-cysteine -> N-((R)-4-Phosphopantothenoyl)-L-cysteine + AMP + H+ + Diphosphate  (cytosol)
   Genes: Actinomyces_bowdenii_OH5050__.RAST.CDS.1430
   Rhea 25159; KEGG R04230; MetaNetX MNXR103120

7. Phosphopantothenoylcysteine Decarboxylase, EC 4.1.1.36
   N-((R)-4-Phosphopantothenoyl)-L-cysteine + H+ -> CO2 + Pantetheine 4-phosphate  (cytosol)
   Genes: Actinomyces_bowdenii_OH5050__.RAST.CDS.1430 and Actinomyces_bowdenii_OH5050__.RAST.CDS.1430
   Rhea 16796; KEGG R03269; MetaNetX MNXR103098

8. Phosphopantetheine Adenylyltransferase (Ec 2.7.7.3)
   ATP + H+ + Pantetheine 4-phosphate -> Dephospho-CoA + Diphosphate  (cytosol)
   Genes: Actinomyces_bowdenii_OH5050__.RAST.CDS.2117
   MetaNetX MNXR4514

9. Dephospho Coenzyme A Kinase, EC 2.7.1.24
   ATP + Dephospho-CoA -> ADP + CoA + H+  (cytosol)
   Genes: Actinomyces_bowdenii_OH5050__.RAST.CDS.1982
   Rhea 18248; KEGG R00130; MetaNetX MNXR97762

10. (R)-4-Phosphopantothenate:L-Cysteine Ligase Ec:6.3.2.5
   D-4-Phosphopantothenate + CTP + L-cysteine -> N-((R)-4-Phosphopantothenoyl)-L-cysteine + CMP + H+ + Diphosphate  (cytosol)
   Genes: Actinomyces_bowdenii_OH5050__.RAST.CDS.1430
   MetaNetX MNXR4400